A KEGG organism pathway
Organism: Sneathiella marina (Prokaryotes > Bacteria > Alphaproteobacteria > Sneathiella)
Projected from a reference pathway through KEGG orthologs, so not all of it need apply to this organism.

Reactions:
* Malonyl-CoA + Acyl-carrier protein => Malonyl-[acyl-carrier protein]. Malonyl-CoA + Acyl-carrier protein <=> CoA + Malonyl-[acyl-carrier protein] (R01626, EC 2.3.1.39). Catalysed by [acyl-carrier-protein] S-malonyltransferase: fabD (NBZ79_12475).
* Apo-[acyl-carrier protein] => Acyl-carrier protein. CoA + Apo-[acyl-carrier protein] <=> Adenosine 3',5'-bisphosphate + Acyl-carrier protein (R01625, EC 2.7.8.7). Catalysed by holo-[acyl-carrier protein] synthase: acpS (NBZ79_11550).

Other genes on the map:
* NBZ79_06440: phosphopantetheine-binding protein [K02078]
* NBZ79_06445: acyl carrier protein [K02078]
* NBZ79_12465: acyl carrier protein [K02078]

The pathway described above: Mycolic acid biosynthesis - Sneathiella marina
KEGG pathway snea00074
Class: Metabolism > Lipid metabolism

Mycolic acids are alpha-alkyl, beta-hydroxy long-chain fatty acids, which are essential components of the cell walls of mycobacteria and related bacteria such as Nocardia and Rhodococcus. The structures of mycolic acids are composed of a meromycolic chain and an alpha-branch. Functional groups and carbon chain lengths vary depending on the genus, species and strain levels of bacteria. Corynebacteria also synthesize mycolic acids, called corynomycolic acids, which are shorter and less modified than mycobacterial mycolic acids. In mycobacteria, the biosynthetic pathway starts with de novo synthesis and elongation of fatty acids by FAS I and FAS II, respectively. FAS II products undergo further elongation, desaturation and modification to produce meromycolic acids, while carboxylation of very-long-chain acyl-CoA further elongated by FAS I yields carboxyacyl-CoA (alpha-branch). Mycolic beta-ketoester formed by condensation of the activated meromycolic chain and the carboxylated acyl chain, upon reduction, leads to the mature mycolate, TMM (trehalose monomycolate). Mycolyltransferase (Ag85) then catalyzes the transfer of a mycolate from TMM to the cell wall arabinogalactan and to other TMMs to form mAGP and TDM (trehalose dimycolate), respectively.
